Pyrimidine salvage in Tamlana carrageenivorans UJ94

Genome GCF_002893765.1 (Bacteroidota); 8 of 11 orthologous groups present.

- Cdd, Cytidine deaminase (COG0295; EC 3.5.4.5): C1A40_RS04090 (WP_102994785.1, 161 aa)
- Upp, Uracil phosphoribosyltransferase (COG0035; EC 2.4.2.9): C1A40_RS06985 (WP_102995275.1, 219 aa)
- PyrR, Uracil phosphoribosyltransferase (COG2065; EC 2.4.2.9): C1A40_RS00220 (WP_102994128.1, 167 aa), C1A40_RS15765 (WP_102996733.1, 181 aa)
- Udk, Uridine kinase (COG0572; EC 2.7.1.48): C1A40_RS03295 (WP_102994659.1, 201 aa)
- NrdB, Ribonucleotide reductase beta subunit (COG0208; EC 1.17.4.1): C1A40_RS04400 (WP_102994838.1, 424 aa)
- NrdA, Ribonucleotide reductase alpha subunit (COG0209; EC 1.17.4.1): C1A40_RS04395 (WP_102994837.1, 596 aa), C1A40_RS16445 (WP_102996843.1, 851 aa)
- Tdk, Thymidine kinase (COG1435; EC 2.7.1.21): C1A40_RS07285 (WP_102995331.1, 215 aa)
- Udp, Uridine phosphorylase (COG2820; EC 2.4.2.3): C1A40_RS15225 (WP_102996644.1, 289 aa)
Not found in this genome: SsnA (COG0402), DeoA (COG0213), URH1 (COG1957)
